NAD(+) biosynthesis in Siphonobacter curvatus

Class: Cofactor biosynthesis. Proteins placed by automatic annotation (unreviewed entries).

Sub-pathway: iminoaspartate from L-aspartate (oxidase route)
Step 1 of 1: L-aspartate oxidase (EC 1.4.3.16). Genes: nadB (C5O19_00830, A0A2S7IKS3)
  L-aspartate + O2 = iminosuccinate + H2O2 [RHEA:25876]

Sub-pathway: nicotinate D-ribonucleotide from nicotinate
Step 1 of 1: nicotinate phosphoribosyltransferase (EC 6.3.4.21). Genes: pncB (C5O19_00910, A0A2S7IKJ2)
  5-phospho-alpha-D-ribose 1-diphosphate + nicotinate + ATP + H2O = nicotinate beta-D-ribonucleotide + ADP + phosphate + diphosphate [RHEA:36163]

Sub-pathway: quinolinate from iminoaspartate
Step 1 of 1: quinolinate synthase (EC 2.5.1.72). Genes: nadA (C5O19_00430, A0A2S7IKD6)
  iminosuccinate + dihydroxyacetone phosphate = quinolinate + phosphate + 2 H2O + H(+) [RHEA:25888]

Sub-pathway: nicotinate D-ribonucleotide from quinolinate
Step 1 of 1: nicotinate-nucleotide diphosphorylase (carboxylating) (EC 2.4.2.19). Genes: nadC (C5O19_00435, A0A2S7IK95)
  nicotinate beta-D-ribonucleotide + CO2 + diphosphate = quinolinate + 5-phospho-alpha-D-ribose 1-diphosphate + 2 H(+) [RHEA:12733]

Sub-pathway: deamido-NAD(+) from nicotinate D-ribonucleotide
Step 1 of 1: nicotinate-nucleotide adenylyltransferase (EC 2.7.7.18). Genes: nadD (C5O19_23945, A0A2S7IFC6)
  nicotinate beta-D-ribonucleotide + ATP + H(+) = deamido-NAD(+) + diphosphate [RHEA:22860]

Sub-pathway: NAD(+) from deamido-NAD(+) (L-Gln route)
Step 1 of 1: NAD(+) synthase (glutamine-hydrolyzing) (EC 6.3.5.1). Genes: nadE (C5O19_12195, A0A2S7IRJ1)
  deamido-NAD(+) + L-glutamine + ATP + H2O = L-glutamate + AMP + diphosphate + NAD(+) + H(+) [RHEA:24384]
